Organism: Hordeum vulgare
Source: MapMan bin assignment (PLAZA 5.0)

Genes assigned to this bin (1):
- Horvu_MOREX_3H01G080600

MapMan bin: Lipid metabolism > fatty acid biosynthesis > endoplasmic reticulum-localized fatty acid elongase (FAE) system > fatty acid elongation complex > enoyl-CoA reductase (ECR)
Identifier: 5.1.6.1.3
Parent bin: Lipid metabolism > fatty acid biosynthesis > endoplasmic reticulum-localized fatty acid elongase (FAE) system > fatty acid elongation complex
